Pathway: Amino sugar and nucleotide sugar metabolism - Fusobacterium gonidiaformans
KEGG pathway fgo00520
Organism: Fusobacterium gonidiaformans (Prokaryotes > Bacteria > Fusobacteriota > Fusobacterium)
The steps and any description are KEGG's general ones. This genome's genes are matched to them by orthology.
Class: Metabolism > Glycan biosynthesis and metabolism

UDP-MurNAc biosynthesis, Fru-6P => UDP-MurNAc (module M00995, complete in this genome):
Step 1: D-Fructose 6-phosphate => D-Glucosamine 6-phosphate. L-Glutamine + D-Fructose 6-phosphate <=> L-Glutamate + D-Glucosamine 6-phosphate (R00768, EC 2.6.1.16). Catalysed by glutamine---fructose-6-phosphate transaminase (isomerizing): glmS (C4N16_04650).
Step 2: D-Glucosamine 6-phosphate <=> alpha-D-Glucosamine 1-phosphate. alpha-D-Glucosamine 1-phosphate <=> D-Glucosamine 6-phosphate (R02060, EC 5.4.2.10). Catalysed by phosphoglucosamine mutase: C4N16_00535.
Step 3: alpha-D-Glucosamine 1-phosphate => N-Acetyl-alpha-D-glucosamine 1-phosphate. Acetyl-CoA + alpha-D-Glucosamine 1-phosphate <=> CoA + N-Acetyl-alpha-D-glucosamine 1-phosphate (R05332, EC 2.3.1.157). Catalysed by bifunctional UDP-N-acetylglucosamine pyrophosphorylase / glucosamine-1-phosphate N-acetyltransferase: glmU (C4N16_03040).
Step 4: N-Acetyl-alpha-D-glucosamine 1-phosphate => UDP-N-acetyl-alpha-D-glucosamine. UTP + N-Acetyl-alpha-D-glucosamine 1-phosphate <=> Diphosphate + UDP-N-acetyl-alpha-D-glucosamine (R00416, EC 2.7.7.23). Catalysed by bifunctional UDP-N-acetylglucosamine pyrophosphorylase / glucosamine-1-phosphate N-acetyltransferase: glmU.
Step 5: UDP-N-acetyl-alpha-D-glucosamine => UDP-N-acetyl-3-(1-carboxyvinyl)-D-glucosamine. Phosphoenolpyruvate + UDP-N-acetyl-alpha-D-glucosamine <=> UDP-N-acetyl-3-(1-carboxyvinyl)-D-glucosamine + Orthophosphate (R00660, EC 2.5.1.7). Catalysed by UDP-N-acetylglucosamine 1-carboxyvinyltransferase: murA (C4N16_01195).
Step 6: UDP-N-acetyl-3-(1-carboxyvinyl)-D-glucosamine => UDP-N-acetylmuramate. UDP-N-acetylmuramate + NAD+ <=> UDP-N-acetyl-3-(1-carboxyvinyl)-D-glucosamine + NADH + H+ (R03191, EC 1.3.1.98). Catalysed by UDP-N-acetylmuramate dehydrogenase: C4N16_01145. Alternatively: UDP-N-acetylmuramate + NADP+ <=> UDP-N-acetyl-3-(1-carboxyvinyl)-D-glucosamine + NADPH + H+ (R03192, EC 1.3.1.98). Catalysed by UDP-N-acetylmuramate dehydrogenase: C4N16_01145.

UDP-Glc biosynthesis, Glc => UDP-Glc (module M00549, complete in this genome):
Step 1: alpha-D-Glucose => alpha-D-Glucose 6-phosphate. ATP + alpha-D-Glucose <=> ADP + alpha-D-Glucose 6-phosphate (R01786, EC 2.7.1.2). Catalysed by glucokinase: C4N16_03065.
Step 2: alpha-D-Glucose 6-phosphate <=> D-Glucose 1-phosphate. D-Glucose 1-phosphate <=> alpha-D-Glucose 6-phosphate (R00959, EC 5.4.2.2). Catalysed by phosphoglucomutase: C4N16_06780.
Step 3: D-Glucose 1-phosphate <=> UDP-glucose. UTP + D-Glucose 1-phosphate <=> Diphosphate + UDP-glucose (R00289, EC 2.7.7.9). Catalysed by UTP--glucose-1-phosphate uridylyltransferase: galU (C4N16_04300).

UDP-Gal biosynthesis, Gal => UDP-Gal (module M00554, complete in this genome):
Step 1: alpha-D-Galactose => alpha-D-Galactose 1-phosphate. ATP + alpha-D-Galactose <=> ADP + alpha-D-Galactose 1-phosphate (R01092, EC 2.7.1.6). Catalysed by galactokinase: C4N16_06500.
Step 2: alpha-D-Galactose 1-phosphate <=> UDP-alpha-D-galactose. UDP-glucose + alpha-D-Galactose 1-phosphate <=> D-Glucose 1-phosphate + UDP-alpha-D-galactose (R00955, EC 2.7.7.12). Catalysed by UDPglucose--hexose-1-phosphate uridylyltransferase: C4N16_06495.

Further reactions:
- UDP-glucose <=> UDP-alpha-D-galactose (R00291, EC 5.1.3.2). Catalysed by UDP-glucose 4-epimerase: galE (C4N16_06490).
- D-Glucosamine 6-phosphate => D-Fructose 6-phosphate. D-Glucosamine 6-phosphate + H2O <=> D-Fructose 6-phosphate + Ammonia (R00765, EC 3.5.99.6). Catalysed by glucosamine-6-phosphate deaminase: C4N16_05845.
- N-Acetyl-D-mannosamine 6-phosphate <=> N-Acetyl-D-glucosamine 6-phosphate. N-Acetyl-D-glucosamine 6-phosphate <=> N-Acetyl-D-mannosamine 6-phosphate (R02087, EC 5.1.3.9). Catalysed by N-acylglucosamine-6-phosphate 2-epimerase: C4N16_07130.
- N-Acetyl-D-glucosamine 6-phosphate => D-Glucosamine 6-phosphate. N-Acetyl-D-glucosamine 6-phosphate + H2O <=> D-Glucosamine 6-phosphate + Acetate (R02059, EC 3.5.1.25). Catalysed by N-acetylglucosamine-6-phosphate deacetylase: nagA (C4N16_06270).
- N-Acetyl-D-glucosamine => N-Acetyl-D-glucosamine 6-phosphate. Protein N(pi)-phospho-L-histidine + N-Acetyl-D-glucosamine <=> Protein histidine + N-Acetyl-D-glucosamine 6-phosphate (R05199, EC 2.7.1.193). Catalysed by sugar PTS system EIIA component: C4N16_06155; N-acetylglucosamine PTS system EIICBA or EIICB component: C4N16_06885.
- N-Acetylmuramate => N-Acetylmuramic acid 6-phosphate. N-Acetylmuramate + Protein N(pi)-phospho-L-histidine <=> N-Acetylmuramic acid 6-phosphate + Protein histidine (R08559, EC 2.7.1.192). Catalysed by sugar PTS system EIIA component: C4N16_06155.
- alpha-D-Glucose 6-phosphate <=> beta-D-Fructose 6-phosphate (R02740, EC 5.3.1.9). Catalysed by glucose-6-phosphate isomerase: C4N16_01535.
- alpha-D-Glucose 6-phosphate <=> D-Fructose 6-phosphate (R13199, EC 5.3.1.9). Catalysed by glucose-6-phosphate isomerase: C4N16_01535.
- D-Glucose 1-phosphate <=> ADP-glucose. ATP + D-Glucose 1-phosphate <=> Diphosphate + ADP-glucose (R00948, EC 2.7.7.27). Catalysed by glucose-1-phosphate adenylyltransferase: C4N16_05460, glgD (C4N16_05465).
- D-Glucose 1-phosphate => dTDP-glucose. dTTP + D-Glucose 1-phosphate <=> Diphosphate + dTDP-glucose (R02328, EC 2.7.7.24). Catalysed by glucose-1-phosphate thymidylyltransferase: rfbA (C4N16_07635).
- D-Glucose => alpha-D-Glucose 6-phosphate. Protein N(pi)-phospho-L-histidine + D-Glucose <=> Protein histidine + alpha-D-Glucose 6-phosphate (R02738, EC 2.7.1.199). Catalysed by sugar PTS system EIIA component: C4N16_06155; glucose PTS system EIICBA or EIICB component: C4N16_00130.

Modules complete in this genome:
- UDP-Glc biosynthesis, Glc => UDP-Glc (M00549)
- UDP-Gal biosynthesis, Gal => UDP-Gal (M00554)
- UDP-GlcNAc biosynthesis, prokaryotes, Fru-6P => UDP-GlcNAc (M00909)
- UDP-MurNAc biosynthesis, Fru-6P => UDP-MurNAc (M00995)
